# Coenzyme metabolism > iron-sulfur cluster assembly machinery > plastidial SUF system > assembly phase

Organism: Arabidopsis thaliana
Source: MapMan bin assignment (PLAZA 5.0)

Coenzyme metabolism > iron-sulfur cluster assembly machinery > plastidial SUF system > assembly phase > SUF-BCD scaffold complex (3):
ABCI7, ABCI8, NAP7

Coenzyme metabolism > iron-sulfur cluster assembly machinery > plastidial SUF system > assembly phase > SUF-SE sulfur transfer complex (4):
QS CPNIFS SUFE2 CPSUFE

Identifier: 7.11.1.1
Parent bin: Coenzyme metabolism > iron-sulfur cluster assembly machinery > plastidial SUF system
Child terms with annotated genes: Coenzyme metabolism > iron-sulfur cluster assembly machinery > plastidial SUF system > assembly phase > SUF-BCD scaffold complex (3); Coenzyme metabolism > iron-sulfur cluster assembly machinery > plastidial SUF system > assembly phase > SUF-SE sulfur transfer complex (4)
